Organism: Symbiodinium pilosum. Proteins placed by automatic annotation (unreviewed entries).

Other members. Genes: glo1 (SPIL2461_LOCUS3936, A0A812KX17)

Pathway: methylglyoxal degradation (secondary metabolite metabolism) in Symbiodinium pilosum.
